MapMan bin: Redox homeostasis > thiol-based redox regulation
Species: Erigeron canadensis
Database: MapMan bin assignment (PLAZA 5.0)
Identifier: 10.4
Parent bin: Redox homeostasis
Child terms with annotated genes: Redox homeostasis > thiol-based redox regulation > thioredoxin reductase activities (5); Redox homeostasis > thiol-based redox regulation > peroxiredoxin activities (9); Redox homeostasis > thiol-based redox regulation > thioredoxin activities (24); Redox homeostasis > thiol-based redox regulation > methionine sulfoxide reductase activities (6)

Redox homeostasis > thiol-based redox regulation > thioredoxin reductase activities (5):
- ECA234G0076
- ECA236G5056
- ECA246G1197
- ECA246G3539
- ECA248G2226

Redox homeostasis > thiol-based redox regulation > peroxiredoxin activities (9):
- ECA233G5395
- ECA240G0946
- ECA234G4567
- ECA248G1757
- ECA233G6073
- ECA234G3315
- ECA234G4331
- ECA233G5864
- ECA234G0450

Redox homeostasis > thiol-based redox regulation > thioredoxin activities (24):
ECA238G3705, ECA246G4497, ECA232G4833, ECA248G1356, ECA233G2645, ECA232G0506, ECA234G3741, ECA248G0111, ECA248G0025, ECA234G0574, ECA232G0023, ECA233G4712, ECA232G0920, ECA246G1896, ECA233G3885, ECA238G1267, ECA234G3437, ECA234G2386, ECA236G1853, ECA232G2943, ECA236G0729, ECA232G0110, ECA238G4693, ECA232G2399

Redox homeostasis > thiol-based redox regulation > methionine sulfoxide reductase activities (6):
ECA233G3200 ECA236G3041 ECA232G0730 ECA232G2345 ECA236G5012 ECA236G4212
